Organism: Carica papaya
Source: MapMan bin assignment (PLAZA 5.0)

Genes assigned to this bin (1):
- Cpa.g.sc178.2

MapMan bin: Protein biosynthesis > translation initiation > Pre-Initiation Complex (PIC) module > eIF3 mRNA-to-PIC binding complex > component eIF3j
Identifier: 17.4.1.3.10
Parent bin: Protein biosynthesis > translation initiation > Pre-Initiation Complex (PIC) module > eIF3 mRNA-to-PIC binding complex
